Gut microbiome atlas model msp_1436: Riboflavin metabolism
Organism: unclassified Collinsella (metagenomic species pangenome msp_1436)
4 reactions.
The model file names no subsystems; reactions are grouped by the subsystem or pathway that their identifiers have in BiGG, VMH, KEGG or MetaCyc, so a group may be only a fragment of its pathway.

1. pyrimidine phosphatase, EC 3.1.3.-
   H2O + 5-Amino-6--5-phosphoribitylaminouracil => Phosphate + H+ + 4--1-D-Ribitylamino-5-aminouracil  (cytosol)

2. ATP:FMN adenylyltransferase, EC 2.7.7.2
   ATP + FMN => PPi + FAD  (cytosol)

3. Riboflavin-5-phosphate phosphohydrolase (acid optimum), EC 3.1.3.2
   H2O + FMN => Phosphate + H+ + Riboflavin  (cytosol)

4. ATP:riboflavin 5'-phosphotransferase, EC 2.7.1.26
   ATP + Riboflavin => ADP + FMN  (cytosol)